One subsystem of Minicystis-rosea (paromita98/RECONSTRUCTION-OF-GENOME-SCALE-METABOLIC-MODEL), a genome-scale metabolic model of Minicystis rosea: 5 reactions and 5 genes.

- H2O + L-Glutamine + PRPP => H+ + L-Glutamate + PPi + 5-Phosphoribosylamine in the cytosol. 5-phosphoribosylamine:diphosphate phospho-alpha-D-ribosyltransferase (glutamate-amidating) (EC 2.4.2.14), encoded by NZ_CP016211_1_5911131_5909758. KEGG R01072; MetaNetX MNXR100287.
- ATP + Glycine + 5-Phosphoribosylamine => H+ + ADP + Phosphate + GAR in the cytosol. 5-Phospho-D-ribosylamine:glycine ligase (ADP-forming) (EC 6.3.4.13, 6.3.1.3), encoded by NZ_CP016211_1_11457288_11458568. KEGG R04144; MetaNetX MNXR103139.
- 10-Formyltetrahydrofolate + GAR <=> H+ + Tetrahydrofolate + N-Formyl-GAR in the cytosol. 10-Formyltetrahydrofolate:5'-phosphoribosylglycinamide formyltransferase (EC 2.1.2.2), no gene assigned. KEGG R04325; MetaNetX MNXR99623.
- H2O + ATP + L-Glutamine + N-Formyl-GAR => H+ + ADP + Phosphate + L-Glutamate + 5'-Phosphoribosylformylglycinamidine in the cytosol. 5'-Phosphoribosylformylglycinamide:L-glutamine amido-ligase (ADP-forming) (EC 6.3.5.3), encoded by NZ_CP016211_1_8686688_8684454 and NZ_CP016211_1_9526792_9526124. MetaNetX MNXR108904.
- ATP + 5'-Phosphoribosylformylglycinamidine => H+ + ADP + Phosphate + AIR in the cytosol. 2-(Formamido)-N1-(5-phosphoribosyl)acetamidine cyclo-ligase (ADP-forming) (EC 6.3.3.1), encoded by NZ_CP016211_1_10168488_10167487. MetaNetX MNXR108734.

Subsystem: 5-aminoimidazole ribonucleotide biosynthesis I